Pyridoxal 5'-phosphate salvage in Sus scrofa

Class: Cofactor metabolism. Proteins placed by automatic annotation (unreviewed entries).

Sub-pathway: pyridoxal 5'-phosphate from pyridoxal
Step 1 of 1: pyridoxal kinase (EC 2.7.1.35). Genes: PDXK (A0A286ZIG4)
  pyridoxal + ATP = pyridoxal 5'-phosphate + ADP + H(+) [RHEA:10224]
  pyridoxamine + ATP = pyridoxamine 5'-phosphate + ADP + H(+) [RHEA:25104]
  pyridoxine + ATP = pyridoxine 5'-phosphate + ADP + H(+) [RHEA:25108]

Sub-pathway: pyridoxal 5'-phosphate from pyridoxine 5'-phosphate
Step 1 of 1: pyridoxal 5'-phosphate synthase (EC 1.4.3.5). Genes: PNPO (F1RWH7)
  pyridoxine 5'-phosphate + O2 = pyridoxal 5'-phosphate + H2O2 [RHEA:15149]
  pyridoxamine 5'-phosphate + O2 + H2O = pyridoxal 5'-phosphate + H2O2 + NH4(+) [RHEA:15817]
